Organism: Cucumis sativus
Source: MapMan bin assignment (MapMan store resource 536)

Bifunctional and pyrophosphorylase (1):
csav3_3g007870

MapMan bin: Carbohydrate metabolism > nucleotide sugar biosynthesis > GDP-L-fucose biosynthesis > salvage biosynthesis
Identifier: 3.13.2.2
Parent bin: Carbohydrate metabolism > nucleotide sugar biosynthesis > GDP-L-fucose biosynthesis
Child terms with annotated genes: Carbohydrate metabolism > nucleotide sugar biosynthesis > GDP-L-fucose biosynthesis > salvage biosynthesis > bifunctional L-fucokinase and GDP-L-fucose pyrophosphorylase (1)
